Gut microbiome atlas model msp_0029: Selenocompound metabolism
Organism: [Eubacterium] eligens (metagenomic species pangenome msp_0029)
4 reactions.
The model file names no subsystems; reactions are grouped by the subsystem or pathway that their identifiers have in BiGG, VMH, KEGG or MetaCyc, so a group may be only a fragment of its pathway.

reaction | equation | compartment | EC | gene rule | PMID
rxn03263: Selenomethionine methanethiol-lyase (deaminating) | H2O + Selenomethionine <-> NH3 + 2-Oxobutyrate + Methaneselenol | cytosol | 4.4.1.11 | - | -
rxn03373: ATP:sulfate adenylyltransferase | ATP + Selenate <-> PPi + Adenylylselenate | cytosol | 2.7.7.4 | - | -
rxn03379: Selenocystathionine L-homocysteine-lyase (deaminating) | H2O + Selenocystathionine -> NH3 + Pyruvate + Selenohomocysteine | cytosol | 4.4.1.8 | - | -
rxn11571: Hydrogen selenide:NADP+ oxidoreductase | 3 NADPH + 3 H+ + Selenite -> 3 H2O + 3 NADP + Selenide | cytosol | 1.8.1.- | - | -